Organism: Marchantia polymorpha
Source: MapMan bin assignment (PLAZA 5.0)

Genes assigned to this bin (2):
- Mapoly0139s0013
- Mapoly0179s0017

MapMan bin: Polyamine metabolism > polyamine conjugation > polyamine N-acetyltransferase (NATA)
Identifier: 8.4.3
Parent bin: Polyamine metabolism > polyamine conjugation
